UDP-α-D-xylose biosynthesis

Organism: Oryza glaberrima
Source: OglaberrimaCyc enzyme list, placed on PMN pathways by enzyme name (computationally predicted pathway/genome database)

Reaction steps:
[UDP-α-D-glucuronate biosynthesis (from UDP-glucose)]
1. UDP-α-D-glucose + H2O + 2 NAD+ => UDP-α-D-glucuronate + 2 NADH + 3 H+ (EC 1.1.1.22; UGD-RXN)
   enzyme: UDP-glucose 6-dehydrogenase, encoded by ORGLA03G0318200, ORGLA03G0236500, ORGLA03G0204300, ORGLA12G0190700, ORGLA12G0190800
2. UDP-α-D-glucuronate + H+ => UDP-α-D-xylose + CO2 (EC 4.1.1.35; UDP-GLUCURONATE-DECARBOXYLASE-RXN)
   enzyme: UDP-xylose synthase, encoded by ORGLA01G0109200, ORGLA03G0120900, ORGLA03G0123000, ORGLA07G0204300, ORGLA01G0390700, ORGLA01G0303300, ORGLA05G0115700

Genes (12): ORGLA03G0318200, ORGLA03G0236500, ORGLA03G0204300, ORGLA12G0190700, ORGLA12G0190800, ORGLA01G0109200, ORGLA03G0120900, ORGLA03G0123000, ORGLA07G0204300, ORGLA01G0390700, ORGLA01G0303300, ORGLA05G0115700

Identifier: PWY-4821
Synonyms: UDP-xylose biosynthesis; UDP-D-xylose biosynthesis
Pathway class: UDP-sugar Biosynthesis
Part of: UDP-sugars interconversion
Sub-pathways: UDP-α-D-glucuronate biosynthesis (from UDP-glucose)
Linked pathways: UDP-α-D-glucose -> UDP-α-D-glucose biosynthesis I
Evidence in the reference record: computational

Summary (from the reference record of this pathway):
General Information: UDP-xylose (UDP-Xyl) is a nucleotide sugar involved in the synthesis of diverse plant cell wall hemicellulose (xyloglucan, xylan) and minor plant metabolites. Moreover, UDP-Xyl is required for the synthesis of glycoproteins, animal proteoglycans and fungal polysaccharides (for review see [PMID 12481102]). This Pathway in Plants: In plants, the biosynthesis of UDP-Xyl occurs both in the cytosol and in membrane-bound compartments. The major biosynthesis route occurs through the conversion of UDP-glucose (UDP-Glc). This conversion involves two enzymatic steps: the oxidation of UDP-Glc to UDP-glucuronate (UDP-GlcA) by a UDP-Glc dehydrogenase and the subsequent decarboxylation to UDP-Xyl by a UDP-GlcA decarboxylase. Regulation of these enzymes is important in understanding the partitioning of carbon into hemicellulose away from starch, sucrose and cellulose, which are irreversible processes. Biochemical evidence suggests that the timing of expression of UDP-Glc dehydrogenase and to some extent that of UDP-GlcA decarboxylase may control the flux of carbon into hemicellulose in vascular differentiating tissues. Key Notes on the Enzymes: In plants, two different types of UDP-Glc dehydrogenases have been identified so far: the first type, exemplified by the UDP-Glc dehydrogenase isolated from soybean nodules [PMID 8938413], has a unique catalytic activity towards UDP-Glc (EC 1.1.1.22); the second type exemplified by the mammalian-like tobacco dehydrogenase [PMID 15821883] has dual dehydrogenase activities towards UDP-Glc (EC 1.1.1.22) and ethanol (EC 1.1.1.1). Similarly, biochemical analysis of UDP-glucuronate decarboxylases suggests that this enzyme may come in different forms [PMID 15821883].
